Myo-inositol degradation into D-glucuronate in Fusarium tricinctum

Class: Polyol metabolism. Proteins placed by automatic annotation (unreviewed entries).

Sub-pathway: D-glucuronate from myo-inositol
Step 1 of 1: inositol oxygenase (EC 1.13.99.1). Genes: BKA59DRAFT_463636 (A0A8K0S921)
  myo-inositol + O2 = D-glucuronate + H2O + H(+) [RHEA:23696]
